A KEGG organism pathway
Organism: Burkholderia contaminans (Prokaryotes > Bacteria > Betaproteobacteria > Burkholderia)
Derived from the reference map by orthology, which does not show that the pathway is active here.

## Reactions
- UDP-glucose <=> UDP-glucuronate. UDP-glucose + H2O + 2 NAD+ <=> UDP-glucuronate + 2 NADH + 2 H+ (R00286, EC 1.1.1.22). Catalysed by UDPglucose 6-dehydrogenase: NL30_10400, NL30_08070, NL30_21530.
- Xylitol <=> D-Xylulose. Xylitol + NAD+ <=> D-Xylulose + NADH + H+ (R01896, EC 1.1.1.9). Catalysed by D-xylulose reductase: NL30_25000.
- D-Xylulose <=> D-Xylulose 5-phosphate. ATP + D-Xylulose <=> ADP + D-Xylulose 5-phosphate (R01639, EC 2.7.1.17). Catalysed by xylulokinase: NL30_32760, NL30_26015, NL30_26095, NL30_25015.
- D-Glucose 1-phosphate => UDP-glucose. UTP + D-Glucose 1-phosphate <=> Diphosphate + UDP-glucose (R00289, EC 2.7.7.9). Catalysed by UTP--glucose-1-phosphate uridylyltransferase: NL30_07315, NL30_08500.
- D-Tagaturonate => D-Altronate. D-Altronate + NAD+ <=> D-Tagaturonate + NADH + H+ (R02555, EC 1.1.1.58). Catalysed by tagaturonate reductase: NL30_32615.
- D-Xylose => D-Xylonolactone. D-Xylose + NAD+ <=> D-Xylonolactone + NADH + H+ (R01429, EC 1.1.1.175). Catalysed by D-xylose 1-dehydrogenase: NL30_20975.
- D-Xylonate <=> 2-Dehydro-3-deoxy-D-xylonate. D-Xylonate <=> 2-Dehydro-3-deoxy-D-xylonate + H2O (R02429, EC 4.2.1.82). Catalysed by xylonate dehydratase: NL30_32560.
- 2,5-Dioxopentanoate => 2-Oxoglutarate. 2,5-Dioxopentanoate + NADP+ + H2O <=> 2-Oxoglutarate + NADPH + H+ (R00264, EC 1.2.1.26). Catalysed by 2,5-dioxopentanoate dehydrogenase: NL30_06285, NL30_16405.
- D-Xylose <=> D-Xylulose (R01432, EC 5.3.1.5). Catalysed by xylose isomerase: NL30_32765.
- 5-Dehydro-4-deoxy-D-glucuronate <=> (4S)-4,6-Dihydroxy-2,5-dioxohexanoate (R04383, EC 5.3.1.17). Catalysed by 4-deoxy-L-threo-5-hexosulose-uronate ketol-isomerase: NL30_24760.
- 2-Dehydro-3-deoxy-D-gluconate <=> (4S)-4,6-Dihydroxy-2,5-dioxohexanoate. 2-Dehydro-3-deoxy-D-gluconate + NAD+ <=> (4S)-4,6-Dihydroxy-2,5-dioxohexanoate + NADH + H+ (R01542, EC 1.1.1.127). Catalysed by 2-dehydro-3-deoxy-D-gluconate 5-dehydrogenase: NL30_24755.
- D-Ribulose 5-phosphate <=> D-Xylulose 5-phosphate (R01529, EC 5.1.3.1). Catalysed by ribulose-phosphate 3-epimerase: NL30_20420.
- D-Ribulose <=> D-Ribulose 5-phosphate. ATP + D-Ribulose <=> ADP + D-Ribulose 5-phosphate (R01526, EC 2.7.1.16). Catalysed by ribulokinase: NL30_02205.
- D-Ribulose 1-phosphate <=> Glycerone phosphate + Glycolaldehyde (R12696, EC 4.1.2.17). Catalysed by L-fuculose-phosphate aldolase: NL30_17700.
- L-Ribulose <=> L-Ribulose 5-phosphate. ATP + L-Ribulose <=> ADP + L-Ribulose 5-phosphate (R02439, EC 2.7.1.16). Catalysed by ribulokinase: NL30_02205.
- D-Arabitol <=> D-Xylulose. D-Arabitol + NAD+ <=> D-Xylulose + NADH + H+ (R05604, EC 1.1.1.11). Catalysed by D-arabinitol 4-dehydrogenase: NL30_26010.

This pathway is Pentose and glucuronate interconversions - Burkholderia contaminans.
KEGG pathway bcon00040
Class: Metabolism > Carbohydrate metabolism
